Organism: Vreelandella rituensis. Proteins placed by automatic annotation (unreviewed entries).

Sub-pathway: 1-deoxy-D-xylulose 5-phosphate from D-glyceraldehyde 3-phosphate and pyruvate
Step 1 of 1: 1-deoxy-D-xylulose-5-phosphate synthase (EC 2.2.1.7). Genes: dxs (DU506_02205, A0A368U9I1)
  D-glyceraldehyde 3-phosphate + pyruvate + H(+) = 1-deoxy-D-xylulose 5-phosphate + CO2 [RHEA:12605]

Pathway: 1-deoxy-D-xylulose 5-phosphate biosynthesis (metabolic intermediate biosynthesis) in Vreelandella rituensis.
